1,4-dihydroxy-2-naphthoate biosynthesis in Pseudomyxococcus hansupus

Class: Quinol/quinone metabolism. Proteins placed by automatic annotation (unreviewed entries).

Sub-pathway: 1,4-dihydroxy-2-naphthoate from chorismate
Step 2 of 7: 2-succinyl-5-enolpyruvyl-6-hydroxy-3-cyclohexene-1-carboxylic-acid synthase (EC 2.2.1.9). Genes: menD (A176_003383, A0A0H4WSM5)
  isochorismate + 2-oxoglutarate + H(+) = 5-enolpyruvoyl-6-hydroxy-2-succinyl-cyclohex-3-ene-1-carboxylate + CO2 [RHEA:25593]
Step 3 of 7: 2-succinyl-6-hydroxy-2,4-cyclohexadiene-1-carboxylate synthase (EC 4.2.99.20). Genes: menH (A176_003382, A0A0H4WYP0)
  5-enolpyruvoyl-6-hydroxy-2-succinyl-cyclohex-3-ene-1-carboxylate = (1R,6R)-6-hydroxy-2-succinyl-cyclohexa-2,4-diene-1-carboxylate + pyruvate [RHEA:25597]
Step 4 of 7: o-succinylbenzoate synthase (EC 4.2.1.113). Genes: menC (A176_003380, A0A0H4WXY5)
  (1R,6R)-6-hydroxy-2-succinyl-cyclohexa-2,4-diene-1-carboxylate = 2-succinylbenzoate + H2O [RHEA:10196]
Step 5 of 7: o-succinylbenzoate--CoA ligase (EC 6.2.1.26). Genes: menE (A176_003379, A0A0H4XED9)
  2-succinylbenzoate + ATP + CoA = 2-succinylbenzoyl-CoA + AMP + diphosphate [RHEA:17009]
Step 6 of 7: 1,4-dihydroxy-2-naphthoyl-CoA synthase (EC 4.1.3.36). Genes: menB (A176_003858, A0A0H4WU04)
  2-succinylbenzoyl-CoA + H(+) = 1,4-dihydroxy-2-naphthoyl-CoA + H2O [RHEA:26562]
